FMN biosynthesis in Drosophila erecta

Class: Cofactor biosynthesis. Proteins placed by automatic annotation (unreviewed entries).

Other members. Genes: Dere\GG24851 (Dere_GG24851, B3NYT2)
